UDP-L-arabinose biosynthesis and transport

Organism: Picea abies
Source: Plant Reactome R-PAB-1119574; GO: UDP-L-arabinose biosynthetic process (GO:0033358)

Inferred computationally, by protein orthology, from the curated rice pathway; names of forms and residue numbers follow that pathway's proteins.

Parent pathway: Carbohydrate metabolism

Steps (the source gives no order; links and order are inferred where one step's product is used by another):

Step 1. beta-L-arabinose 1-phosphate+UTP->UDP-L-arabinose+diphosphate
Inputs: UTP + beta-L-arabinose 1-phosphate + H+
Outputs: PPi + UDP-beta-L-arabinopyranose
Location: cytosol
Catalyst: MA_40099g0010, L-arabinokinase activity (EC 2.7.1.46)
Followed by: step 2

Step 2. UDP-L-arabinose--->UDP-arabinofuranose
Inputs: UDP-beta-L-arabinopyranose
Outputs: UDP-beta-L-arabinofuranose
Location: cytosol
Followed by: step 4, step 3

Step 3. UDP-arabinofuranose->UDP-L-arabinose
Inputs: UDP-beta-L-arabinofuranose
Outputs: UDP-beta-L-arabinopyranose
Location: cytosol
Catalyst: UAM [Golgi membrane], UDP-arabinopyranose mutase activity (EC 5.4.99.30)
Where:
  UAM = complex of 2 MA_162652g0010, Homologues of UAM2/RGP2
  Homologues of UAM2/RGP2 = any of MA_18309g0010, MA_69216g0010
Followed by: step 2

Step 4. transport of UDP-AraF from cyt to Golgi
Inputs: UDP-beta-L-arabinofuranose [cytosol]
Outputs: UDP-beta-L-arabinofuranose [Golgi lumen]
Catalyst: Homologues of UAfT-3 [Golgi membrane], arabinose transmembrane transporter activity
Where:
  Homologues of UAfT-3 = any of MA_97876g0010, MA_10429847g0010

Step 5. UDP-D-glucuronate + H+ -->UDP-D-xylose + CO2
Inputs: H+ + UDP-GlcA
Outputs: UDP-Xyl + CO2
Location: Golgi lumen
Catalyst: Homologues of UXS, UDP-D-apiose synthase activity
Where:
  UDP-GlcA = UDP-alpha-D-glucuronate(3-)
  UDP-Xyl = UDP-alpha-D-xylose(2-)
  Homologues of UXS = any of MA_7734g0010, MA_183913g0010
Followed by: step 6

Step 6. UDP-Xyl->UDP-L-arabinopyranose
Inputs: UDP-Xyl
Outputs: UDP-beta-L-arabinopyranose
Location: Golgi lumen
Followed by: step 7

Step 7. UDP-L-arabinopyranose->UDP-Xyl
Inputs: UDP-beta-L-arabinopyranose
Outputs: UDP-Xyl
Location: Golgi lumen
Catalyst: MA_28209g0010 [Golgi membrane], UDP-arabinose 4-epimerase activity (EC 5.1.3.5)
Followed by: step 6

Step 8. UDP-glucose + 2 NAD+ + H2O -->UDP-glucuronate + 2 NADH + 2 H+
Inputs: UDP-Glc + 2 NAD+ + H2O
Outputs: UDP-GlcA + 2 H+ + 2 NADH
Location: cytosol
Catalyst: Homologues of UDP-glucose 6-dehydrogenase (LOC_OS12G25690.1), UDP-glucose 6-dehydrogenase activity (EC 1.1.1.22)
Where:
  UDP-Glc = UDP-alpha-D-glucose(2-)
  Homologues of UDP-glucose 6-dehydrogenase (LOC_OS12G25690.1) = any of MA_28815g0040, MA_65570g0010, MA_422175g0010

Members (12): MA_10429847g0010, MA_162652g0010, MA_18309g0010, MA_183913g0010, MA_28209g0010, MA_28815g0040, MA_40099g0010, MA_422175g0010, MA_65570g0010, MA_69216g0010, MA_7734g0010, MA_97876g0010